S-adenosyl-L-methionine biosynthesis in Spiroplasma syrphidicola EA-1

Class: Amino-acid biosynthesis. Proteins placed by automatic annotation (unreviewed entries).

Sub-pathway: S-adenosyl-L-methionine from L-methionine
Step 1 of 1: methionine adenosyltransferase (EC 2.5.1.6). Genes: metK (SSYRP_v1c01250, R4UKC6)
  L-methionine + ATP + H2O = S-adenosyl-L-methionine + phosphate + diphosphate [RHEA:21080]
